One subsystem of EMBL GEMs Paenisporosarcina indica PN2, a genome-scale metabolic model of Paenisporosarcina indica PN2: 11 reactions and 17 genes.
The model file names no subsystems; reactions are grouped by the subsystem or pathway that their identifiers have in BiGG, VMH, KEGG or MetaCyc, so a group may be only a fragment of its pathway.

reaction | equation | compartment | EC | gene rule | PMID
Oxoglutarate dehydrogenase (dihydrolipoamide S-succinyltransferase) | CoA + S Succinyldihydrolipoamide -> Succinyl-CoA + Dihydrolipoamide | cytosol | 2.3.1.61 | WP_075617784.1 | -
Succinyl-CoA synthetase (ADP-forming) | ATP + CoA + Succinate <-> ADP + Phosphate + Succinyl-CoA | cytosol | 6.2.1.5 | WP_075617537.1 and WP_075617538.1 | -
Fumarase | Fumarate + H2O <-> L-Malate | cytosol | 4.2.1.2 | WP_075618705.1 | -
Malate dehydrogenase | L-Malate + NAD+ <-> H+ + NADH + Oxaloacetate | cytosol | 1.1.1.37 | WP_075618857.1 or WP_075620047.1 | -
Citrate synthase | Acetyl-CoA + H2O + Oxaloacetate -> Citrate + CoA + H+ | cytosol | 2.3.3.3 | WP_075619489.1 or WP_075620049.1 | -
Aconitase | Citrate <-> Isocitrate | cytosol | 4.2.1.3 | WP_075617868.1 | -
Isocitrate dehydrogenase (NADP) | Isocitrate + NADP+ <-> 2-Oxoglutarate + CO2 + NADPH | cytosol | 1.1.1.42 | WP_075620048.1 | -
2-Oxogluterate dehydrogenase | 2-Oxoglutarate + CoA + NAD+ -> CO2 + NADH + Succinyl-CoA | cytosol | 2.3.1.61 | WP_075617417.1 and WP_075617783.1 and WP_075617784.1 | -
2 oxoglutarate decarboxylase | 2-Oxoglutarate + H+ -> CO2 + Succinic semialdehyde | cytosol | 4.1.1.71 | WP_075620148.1 | -
Malate dehydrogenase (ubiquinone 8 as acceptor) | L-Malate + Ubiquinone-8 -> Oxaloacetate + Ubiquinol-8 | cytosol | - | WP_075619662.1 | -
Succinate dehydrogenase | FADH2 + Fumarate -> FAD + Succinate | cytosol | 1.3.5.1 | WP_075619997.1 and WP_075619998.1 and WP_075619999.1 | -

Subsystem: Citric Acid Cycle